# signalling > receptor kinases > leucine rich repeat VIII > type 1;signalling > receptor kinases > wheat LRK10 like;signalling > receptor kinases > legume-lectin;signalling

Organism: Chlamydomonas reinhardtii
Source: MapMan bin assignment (MapMan 3, JGI v5.5)

signalling > receptor kinases > leucine rich repeat VIII > type 1;signalling > receptor kinases > wheat LRK10 like;signalling > receptor kinases > legume-lectin;signalling > receptor kinases (1):
CHLRE_12g554051v5

Parent bin: signalling > receptor kinases > leucine rich repeat VIII > type 1;signalling > receptor kinases > wheat LRK10 like;signalling > receptor kinases
Child terms with annotated genes: signalling > receptor kinases > leucine rich repeat VIII > type 1;signalling > receptor kinases > wheat LRK10 like;signalling > receptor kinases > legume-lectin;signalling > receptor kinases (1)
